Organism: Vanilla planifolia
Source: MapMan bin assignment (PLAZA 5.0)

Biosynthesis (10):
HPP92_005359, HPP92_008037, HPP92_008506, HPP92_016194, HPP92_019642, HPP92_022429, HPP92_023070, HPP92_023083, HPP92_023780, HPP92_028263

Perception and signal transduction (4):
HPP92_004173, HPP92_009416, HPP92_018193, HPP92_026310

Conjugation and degradation (6):
HPP92_023006, HPP92_024020, HPP92_007820, HPP92_023005, HPP92_001110, HPP92_009913

MapMan bin: Phytohormone action > jasmonic acid
Identifier: 11.7
Parent bin: Phytohormone action
Child terms with annotated genes: Phytohormone action > jasmonic acid > biosynthesis (10); Phytohormone action > jasmonic acid > perception and signal transduction (4); Phytohormone action > jasmonic acid > conjugation and degradation (6)
